Organism: Enterovibrio coralii. Proteins placed by automatic annotation (unreviewed entries).

Sub-pathway: 2-dehydro-3-deoxy-D-gluconate from pectin
Step 4 of 5: 5-dehydro-4-deoxy-D-glucuronate isomerase (EC 5.3.1.17). Genes: kduI (ATN88_02220, A0A135I7U5)
  5-dehydro-4-deoxy-D-glucuronate = 3-deoxy-D-glycero-2,5-hexodiulosonate [RHEA:23896]

Pathway: pectin degradation (glycan metabolism) in Enterovibrio coralii.
